# Methane metabolism - Oerskovia sp. KBS0722
KEGG pathway oek00680
Organism: Oerskovia sp. KBS0722 (Prokaryotes > Bacteria > Actinomycetota > Oerskovia)
Projected from a reference pathway through KEGG orthologs, so not all of it need apply to this organism.
Class: Metabolism > Energy metabolism

Methane is metabolized principally by methanotrophs and methanogens in the global carbon cycle. Methanotrophs consume methane as the only source of carbon, while methanogens produce methane as a metabolic byproduct. Methylotrophs, which are microorganisms that can obtain energy for growth by oxidizing one-carbon compounds, such as methanol and methane, are situated between methanotrophs and methanogens. Methanogens can obtain energy for growth by converting a limited number of substrates to methane under anaerobic conditions. Three types of methanogenic pathways are known: CO2 to methane, methanol to methane, and acetate to methane. Methanogens use 2-mercaptoethanesulfonate (CoM; coenzyme M) as the terminal methyl carrier in methanogenesis and have four enzymes for CoM biosynthesis. Coenzyme B-Coenzyme M heterodisulfide reductase (Hdr), requiring for the final reaction steps of methanogenic pathway, is divided into two types: cytoplasmic HdrABC in most methanogens and membrane-bound HdrED in Methanosarcina species. In methanotrophs and methyltrophs methane is oxidized to form formaldehyde, which is at the diverging point for further oxidation to CO2 for energy source and assimilation for biosynthesis. There are three pathways that convert formaldehyde to C2 or C3 compounds: serine pathway, ribulose monophosphate pathway, and xylulose monophosphate pathway. The first two pathways are found in prokaryotes and the third is found in yeast. As a special case of methylotrophs, various amines can be used as carbon sources in trimethylamine metabolism.

Serine biosynthesis, glycerate-3P => serine (module M00020, complete in this genome):
(1) 3-Phospho-D-glycerate => 3-Phosphonooxypyruvate. 3-Phospho-D-glycerate + NAD+ <=> 3-Phosphonooxypyruvate + NADH + H+ (R01513, EC 1.1.1.95). Catalysed by D-3-phosphoglycerate dehydrogenase / 2-oxoglutarate reductase: FFI11_007645, serA (FFI11_011580).
(2) 3-Phosphonooxypyruvate => O-Phospho-L-serine. O-Phospho-L-serine + 2-Oxoglutarate <=> 3-Phosphonooxypyruvate + L-Glutamate (R04173, EC 2.6.1.52). Catalysed by phosphoserine aminotransferase: FFI11_019275.
(3) O-Phospho-L-serine => L-Serine. O-Phospho-L-serine + H2O <=> L-Serine + Orthophosphate (R00582, EC 3.1.3.3). Catalysed by phosphoserine phosphatase: serB (FFI11_012240).

F420 biosynthesis, archaea (module M00378, partly present):
(1) 5-Amino-6-(1-D-ribitylamino)uracil => 5-Amino-5-(4-hydroxybenzyl)-6-(D-ribitylimino)-5,6-dihydrouracil. Reaction R12161. No gene is listed for this step.
(2) 5-Amino-5-(4-hydroxybenzyl)-6-(D-ribitylimino)-5,6-dihydrouracil => 7,8-Didemethyl-8-hydroxy-5-deazariboflavin. Reaction R12162. No gene is listed for this step.
(3) New starting compound: (2S)-2-Phospholactate => (2S)-Lactyl-2-diphospho-5'-guanosine. (2S)-2-Phospholactate + GTP <=> (2S)-Lactyl-2-diphospho-5'-guanosine + Diphosphate (R09397, EC 2.7.7.68). Catalysed by 2-phospho-L-lactate/phosphoenolpyruvate guanylyltransferase: cofC (FFI11_000585).
(4) (2S)-Lactyl-2-diphospho-5'-guanosine + 7,8-Didemethyl-8-hydroxy-5-deazariboflavin => Coenzyme F420-0. 7,8-Didemethyl-8-hydroxy-5-deazariboflavin + (2S)-Lactyl-2-diphospho-5'-guanosine <=> Coenzyme F420-0 + GMP (R09398, EC 2.7.8.28). Catalysed by LPPG:FO 2-phospho-L-lactate transferase: FFI11_000580.
(5) Coenzyme F420-0 => Coenzyme F420-1. Coenzyme F420-0 + GTP + L-Glutamate <=> Coenzyme F420-1 + GDP + Orthophosphate (R09399, EC 6.3.2.31). Catalysed by coenzyme F420-0:L-glutamate ligase / coenzyme F420-1:gamma-L-glutamate ligase: cofE (FFI11_010905).
(6) Coenzyme F420-1 => Coenzyme F420. Coenzyme F420-1 + GTP + L-Glutamate <=> Coenzyme F420 + GDP + Orthophosphate (R09400, EC 6.3.2.34). Catalysed by coenzyme F420-0:L-glutamate ligase / coenzyme F420-1:gamma-L-glutamate ligase: cofE.

Formaldehyde assimilation, ribulose monophosphate pathway (module M00345, partly present):
(1) D-Ribulose 5-phosphate + Formaldehyde => D-arabino-Hex-3-ulose 6-phosphate. Reaction R05338. No gene is listed for this step.
(2) D-arabino-Hex-3-ulose 6-phosphate => D-Fructose 6-phosphate. Reaction R05339. No gene is listed for this step.
(3) D-Fructose 6-phosphate => D-Fructose 1,6-bisphosphate. ATP + D-Fructose 6-phosphate <=> ADP + D-Fructose 1,6-bisphosphate (R00756, EC 2.7.1.11). Catalysed by ATP-dependent phosphofructokinase / diphosphate-dependent phosphofructokinase: FFI11_012960.
(4) D-Fructose 1,6-bisphosphate <=> D-Glyceraldehyde 3-phosphate. D-Fructose 1,6-bisphosphate <=> Glycerone phosphate + D-Glyceraldehyde 3-phosphate (R01068, EC 4.1.2.13). Catalysed by fructose-bisphosphate aldolase, class II: fbaA (FFI11_005840), FFI11_009410.

Further reactions:
  Glycine => L-Serine. 5,10-Methylenetetrahydrofolate + Glycine + H2O <=> Tetrahydrofolate + L-Serine (R00945, EC 2.1.2.1). Catalysed by glycine hydroxymethyltransferase: FFI11_009280.
  2-Phospho-D-glycerate <=> Phosphoenolpyruvate. 2-Phospho-D-glycerate <=> Phosphoenolpyruvate + H2O (R00658, EC 4.2.1.11). Catalysed by enolase 1/2/3: FFI11_018735.
  Phosphoenolpyruvate => Oxaloacetate. Orthophosphate + Oxaloacetate <=> H2O + Phosphoenolpyruvate + CO2 (R00345, EC 4.1.1.31). Catalysed by phosphoenolpyruvate carboxylase: FFI11_002990.
  Oxaloacetate => (S)-Malate. (S)-Malate + NAD+ <=> Oxaloacetate + NADH + H+ (R00342, EC 1.1.1.37). Catalysed by malate dehydrogenase: FFI11_003980, FFI11_009185.
  5,10-Methylenetetrahydromethanopterin => 5-Methyl-5,6,7,8-tetrahydromethanopterin. 5,10-Methylenetetrahydromethanopterin + Reduced coenzyme F420 <=> 5-Methyl-5,6,7,8-tetrahydromethanopterin + Coenzyme F420 (R04464, EC 1.5.98.2). Catalysed by 5,10-methylenetetrahydromethanopterin reductase: FFI11_002680.
  Acetate <=> Acetyl phosphate. ATP + Acetate <=> ADP + Acetyl phosphate (R00315, EC 2.7.2.1). Catalysed by acetate kinase: FFI11_008940.
  Acetyl phosphate <=> Acetyl-CoA. Acetyl-CoA + Orthophosphate <=> CoA + Acetyl phosphate (R00230, EC 2.3.1.8). Catalysed by phosphate acetyltransferase: FFI11_008945.
  Acetate <=> Acetyl-CoA. ATP + Acetate + CoA <=> AMP + Diphosphate + Acetyl-CoA (R00235, EC 6.2.1.1). Catalysed by acetyl-CoA synthetase: acs (FFI11_006650).
  (2R)-O-Phospho-3-sulfolactate => (2R)-3-Sulfolactate. (2R)-O-Phospho-3-sulfolactate + H2O <=> (2R)-3-Sulfolactate + Orthophosphate (R05789, EC 3.1.3.71). Catalysed by 2-phosphosulfolactate phosphatase: FFI11_014860.
  (2R)-3-Sulfolactate => 3-Sulfopyruvate. (2R)-3-Sulfolactate + NAD+ <=> 3-Sulfopyruvate + NADH + H+ (R07136, EC 1.1.1.37). Catalysed by malate dehydrogenase: FFI11_003980, FFI11_009185.
  L-Serine => 5,10-Methylenetetrahydromethanopterin. L-Serine + 5,6,7,8-Tetrahydromethanopterin <=> 5,10-Methylenetetrahydromethanopterin + Glycine + H2O (R09099, EC 2.1.2.1). Catalysed by glycine hydroxymethyltransferase: FFI11_009280.
  2-Phospho-D-glycerate <=> 3-Phospho-D-glycerate (R01518, EC 5.4.2.11). Catalysed by 2,3-bisphosphoglycerate-dependent phosphoglycerate mutase: FFI11_000420, FFI11_002705; 2,3-bisphosphoglycerate-dependent phosphoglycerate mutase: FFI11_007125.
  Phosphoenolpyruvate => Enolpyruvoyl-2-diphospho-5'-guanosine. Phosphoenolpyruvate + GTP <=> Enolpyruvoyl-2-diphospho-5'-guanosine + Diphosphate (R12646, EC 2.7.7.105). Catalysed by 2-phospho-L-lactate/phosphoenolpyruvate guanylyltransferase: cofC.
  Enolpyruvoyl-2-diphospho-5'-guanosine + 7,8-Didemethyl-8-hydroxy-5-deazariboflavin => Dehydro coenzyme F420-0. Enolpyruvoyl-2-diphospho-5'-guanosine + 7,8-Didemethyl-8-hydroxy-5-deazariboflavin <=> GMP + Dehydro coenzyme F420-0 (R12648, EC 2.7.8.28). Catalysed by LPPG:FO 2-phospho-L-lactate transferase: FFI11_000580.
  Pyruvate => Phosphoenolpyruvate. ATP + Pyruvate + H2O <=> AMP + Phosphoenolpyruvate + Orthophosphate (R00199, EC 2.7.9.2). Catalysed by pyruvate, water dikinase: FFI11_013240.

Compounds on the reference map, across all species:
CO2; Pyruvate; Acetyl-CoA; Acetate; Oxaloacetate; Glycine; Glyoxylate; Formate; L-Serine; Formaldehyde; Phosphoenolpyruvate; L-Tyrosine; D-Fructose 6-phosphate; Tetrahydrofolate; Glycerone phosphate; D-Glyceraldehyde 3-phosphate; Methanol; 5,10-Methylenetetrahydrofolate; (S)-Malate; Hydroxypyruvate; Glycerone; 3-Phospho-D-glycerate; D-Ribulose 5-phosphate; Methylamine; Acetyl phosphate; D-Xylulose 5-phosphate; CO; D-Glycerate; 2-Oxoadipate; D-Fructose 1,6-bisphosphate; Tyramine; Dimethylamine; Trimethylamine; Sulfoacetaldehyde; 2-Phospho-D-glycerate; Methanofuran; Coenzyme F420; Formylmethanofuran; O-Phospho-L-serine; S-Formylglutathione; N-Methyl-L-glutamate; Reduced coenzyme F420; Trimethylamine N-oxide; 5,6,7,8-Tetrahydromethanopterin; 5-Formyl-5,6,7,8-tetrahydromethanopterin; Methane; 3-Phosphonooxypyruvate; Coenzyme M; 2-(Methylthio)ethanesulfonate; 5,10-Methenyltetrahydromethanopterin; L-Malyl-CoA; 5,10-Methylenetetrahydromethanopterin; 5-Methyl-5,6,7,8-tetrahydromethanopterin; Coenzyme B; 5-Amino-6-(1-D-ribitylamino)uracil; Coenzyme M 7-mercaptoheptanoylthreonine-phosphate heterodisulfide; 3-Sulfopyruvate; D-arabino-Hex-3-ulose 6-phosphate; (2R)-O-Phospho-3-sulfolactate; (2R)-3-Sulfolactate; S-(Hydroxymethyl)glutathione; (R)-(Homo)2-citrate; 2-Oxopimelate; 2-Oxosuberate; 7-Oxoheptanoic acid; 7-Mercaptoheptanoic acid; 7-Mercaptoheptanoylthreonine; (-)-threo-Iso(homo)2-citrate; (R)-(Homo)3-citrate; (-)-threo-Iso(homo)3-citrate; 5-Methyl-H4SPT; Tetrahydrosarcinapterin; Coenzyme F420-3; Coenzyme F420-1; Coenzyme F420-0; 7,8-Didemethyl-8-hydroxy-5-deazariboflavin; (2S)-Lactyl-2-diphospho-5'-guanosine; (2S)-2-Phospholactate; cis-(Homo)2-aconitate; cis-(Homo)3-aconitate; gamma-Glutamyltyramine; (5-Formylfuran-3-yl)methyl phosphate; [5-(Aminomethyl)furan-3-yl]methyl phosphate; [5-(Aminomethyl)furan-3-yl]methyl diphosphate; (4-{4-[2-(gamma-L-Glutamylamino)ethyl]phenoxymethyl}furan-2-yl)methanamine; 5-Amino-5-(4-hydroxybenzyl)-6-(D-ribitylimino)-5,6-dihydrouracil; Dehydro coenzyme F420-0; Enolpyruvoyl-2-diphospho-5'-guanosine

Modules complete in this genome:
  Serine biosynthesis, glycerate-3P => serine (M00020)

Related pathways:
  Glycolysis / Gluconeogenesis; Pentose phosphate pathway; Glycine, serine and threonine metabolism; Lysine biosynthesis; Glyoxylate and dicarboxylate metabolism; Other carbon fixation pathways; Riboflavin metabolism; Folate biosynthesis; Nitrogen metabolism; Sulfur metabolism
